Ubiquinone biosynthesis in Parageobacillus thermoglucosidasius NCIMB 11955

Genome GCF_001700985.1 (Bacilli); 2 of 9 orthologous groups present.

- AarF, Probable protein kinase of UbiI (COG0661): BCV53_RS12340 (WP_042384893.1, 558 aa)
- UbiG, 2-polyprenyl-6-hydroxyphenol methylase (COG2227; EC 2.1.1.222): BCV53_RS17115 (WP_003249018.1, 247 aa)
  a 3-(all-trans-polyprenyl)benzene-1,2-diol + S-adenosyl-L-methionine = a 2-methoxy-6-(all-trans-polyprenyl)phenol + S-adenosyl-L-homocysteine + H(+)
Not found in this genome: UbiC (COG3161), UbiA (COG0382), UbiD (COG0043), UbiX (COG0163), UbiH (COG0654), COQ7 (COG2941), COQ4 (COG5031)
